Organism: Haloechinothrix alba. Proteins placed by automatic annotation (unreviewed entries).

Sub-pathway: FMN from riboflavin (ATP route)
Step 1 of 1: riboflavin kinase (EC 2.7.1.26); FAD synthase (EC 2.7.7.2). Genes: SAMN06265360_10690 (A0A238WGY2)
  riboflavin + ATP = FMN + ADP + H(+) [RHEA:14357]
  FMN + ATP + H(+) = FAD + diphosphate [RHEA:17237]

Pathway: FMN biosynthesis (cofactor biosynthesis) in Haloechinothrix alba.
